A KEGG organism pathway
Organism: Hyperthermus butylicus (Prokaryotes > Archaea > Thermoproteota > Hyperthermus)
The steps and any description are KEGG's general ones. This genome's genes are matched to them by orthology.

## Reaction sequence 1
(1) D-Fructose 6-phosphate <=> D-Mannose 6-phosphate. D-Mannose 6-phosphate <=> D-Fructose 6-phosphate (R00772, EC 5.3.1.8). Catalysed by glucose/mannose-6-phosphate isomerase: Hbut_1447.
(2) D-Mannose 6-phosphate <=> D-Mannose 1-phosphate (R01818, EC 5.4.2.8). Catalysed by phosphomannomutase / phosphoglucomutase: Hbut_1078.
(3) D-Mannose 1-phosphate <=> GDP-mannose. GTP + D-Mannose 1-phosphate <=> Diphosphate + GDP-mannose (R00885, EC 2.7.7.13). Catalysed by mannose-1-phosphate guanylyltransferase: Hbut_1423.

## Reaction sequence 2 (genes listed for only part of it)
(1) D-Fructose 6-phosphate => D-Glucosamine 6-phosphate. L-Glutamine + D-Fructose 6-phosphate <=> L-Glutamate + D-Glucosamine 6-phosphate (R00768, EC 2.6.1.16). Catalysed by glutamine---fructose-6-phosphate transaminase (isomerizing): Hbut_0965.
(2) D-Glucosamine 6-phosphate <=> alpha-D-Glucosamine 1-phosphate. Reaction R02060. No gene is listed for this step.
(3) alpha-D-Glucosamine 1-phosphate => N-Acetyl-alpha-D-glucosamine 1-phosphate. Acetyl-CoA + alpha-D-Glucosamine 1-phosphate <=> CoA + N-Acetyl-alpha-D-glucosamine 1-phosphate (R05332, EC 2.3.1.157). Catalysed by UDP-N-acetylglucosamine diphosphorylase / glucose-1-phosphate thymidylyltransferase / UDP-N-acetylgalactosamine diphosphorylase / glucosamine-1-phosphate N-acetyltransferase / galactosamine-1-phosphate N-acetyltransferase: Hbut_1036.
(4) N-Acetyl-alpha-D-glucosamine 1-phosphate => UDP-N-acetyl-alpha-D-glucosamine. UTP + N-Acetyl-alpha-D-glucosamine 1-phosphate <=> Diphosphate + UDP-N-acetyl-alpha-D-glucosamine (R00416, EC 2.7.7.23). Catalysed by UDP-N-acetylglucosamine diphosphorylase / glucose-1-phosphate thymidylyltransferase / UDP-N-acetylgalactosamine diphosphorylase / glucosamine-1-phosphate N-acetyltransferase / galactosamine-1-phosphate N-acetyltransferase: Hbut_1036.

## Reaction sequence 3 (genes listed for only part of it)
(1) D-Fructose 6-phosphate => D-Glucosamine 6-phosphate. Reaction R00768 (Hbut_0965), as in step 1 of reaction sequence 2.
(2) D-Glucosamine 6-phosphate <=> D-Galactosamine 6-phosphate. Reaction R12220. No gene is listed for this step.
(3) D-Galactosamine 6-phosphate <=> alpha-D-Galactosamine 1-phosphate. Reaction R12221. No gene is listed for this step.
(4) alpha-D-Galactosamine 1-phosphate => N-Acetyl-alpha-D-galactosamine 1-phosphate. Acetyl-CoA + alpha-D-Galactosamine 1-phosphate <=> CoA + N-Acetyl-alpha-D-galactosamine 1-phosphate (R12242, EC 2.3.1.276). Catalysed by UDP-N-acetylglucosamine diphosphorylase / glucose-1-phosphate thymidylyltransferase / UDP-N-acetylgalactosamine diphosphorylase / glucosamine-1-phosphate N-acetyltransferase / galactosamine-1-phosphate N-acetyltransferase: Hbut_1036.
(5) N-Acetyl-alpha-D-galactosamine 1-phosphate <=> UDP-N-acetyl-D-galactosamine. UTP + N-Acetyl-alpha-D-galactosamine 1-phosphate <=> Diphosphate + UDP-N-acetyl-D-galactosamine (R10183, EC 2.7.7.83). Catalysed by UDP-N-acetylglucosamine diphosphorylase / glucose-1-phosphate thymidylyltransferase / UDP-N-acetylgalactosamine diphosphorylase / glucosamine-1-phosphate N-acetyltransferase / galactosamine-1-phosphate N-acetyltransferase: Hbut_1036.

## Further reactions
  alpha-D-Glucose 6-phosphate <=> D-Glucose 1-phosphate. D-Glucose 1-phosphate <=> alpha-D-Glucose 6-phosphate (R00959, EC 5.4.2.2). Catalysed by phosphomannomutase / phosphoglucomutase: Hbut_1078.
  alpha-D-Glucose 6-phosphate <=> beta-D-Fructose 6-phosphate (R02740, EC 5.3.1.9). Catalysed by glucose/mannose-6-phosphate isomerase: Hbut_1447.
  alpha-D-Glucose 6-phosphate <=> D-Fructose 6-phosphate (R13199, EC 5.3.1.9). Catalysed by glucose/mannose-6-phosphate isomerase: Hbut_1447.
  D-Glucose 1-phosphate => dTDP-glucose. dTTP + D-Glucose 1-phosphate <=> Diphosphate + dTDP-glucose (R02328, EC 2.7.7.24). Catalysed by glucose-1-phosphate thymidylyltransferase: Hbut_0964; UDP-N-acetylglucosamine diphosphorylase / glucose-1-phosphate thymidylyltransferase / UDP-N-acetylgalactosamine diphosphorylase / glucosamine-1-phosphate N-acetyltransferase / galactosamine-1-phosphate N-acetyltransferase: Hbut_1036.

The pathway described above: Amino sugar and nucleotide sugar metabolism - Hyperthermus butylicus
KEGG pathway hbu00520
Class: Metabolism > Glycan biosynthesis and metabolism

## Modules complete in this genome
  GDP-Man biosynthesis, Fru-6P => GDP-Man (M01000)
